A KEGG organism pathway
Organism: Lentibacillus amyloliquefaciens (Prokaryotes > Bacteria > Bacilli > Lentibacillus)
Derived from the reference map by orthology, which does not show that the pathway is active here.

[Reaction sequence 1]
1. Oxaloacetate + Acetyl-CoA <=> Citrate. Citrate + CoA <=> Acetyl-CoA + H2O + Oxaloacetate (R00351, EC 2.3.3.1). Catalysed by citrate synthase: AOX59_06795.
2. Citrate <=> Isocitrate. Citrate <=> cis-Aconitate + H2O (R01325, EC 4.2.1.3). Catalysed by aconitate hydratase: AOX59_00950, AOX59_12105, AOX59_04200. Then: Isocitrate <=> cis-Aconitate + H2O (R01900, EC 4.2.1.3). Catalysed by aconitate hydratase: AOX59_00950, AOX59_12105, AOX59_04200. Alternatively: Citrate <=> Isocitrate (R01324, EC 4.2.1.3). Catalysed by aconitate hydratase: AOX59_00950, AOX59_12105, AOX59_04200.
3. Isocitrate => 2-Oxoglutarate. Isocitrate + NADP+ <=> Oxalosuccinate + NADPH + H+ (R01899, EC 1.1.1.42). Catalysed by isocitrate dehydrogenase: AOX59_06790. Then: Oxalosuccinate <=> 2-Oxoglutarate + CO2 (R00268, EC 1.1.1.42). Catalysed by isocitrate dehydrogenase: AOX59_06790. Alternatively: Isocitrate + NADP+ <=> 2-Oxoglutarate + CO2 + NADPH + H+ (R00267, EC 1.1.1.42). Catalysed by isocitrate dehydrogenase: AOX59_06790.

[Reaction sequence 2]
1. Pyruvate + Thiamin diphosphate => 2-(alpha-Hydroxyethyl)thiamine diphosphate. Pyruvate + Thiamin diphosphate <=> 2-(alpha-Hydroxyethyl)thiamine diphosphate + CO2 (R00014, EC 1.2.4.1). Catalysed by pyruvate dehydrogenase E1 component subunit alpha: AOX59_01215; pyruvate dehydrogenase E1 component subunit beta: AOX59_01220.
2. 2-(alpha-Hydroxyethyl)thiamine diphosphate + Enzyme N6-(lipoyl)lysine <=> [Dihydrolipoyllysine-residue acetyltransferase] S-acetyldihydrolipoyllysine + Thiamin diphosphate (R03270, EC 1.2.4.1). Catalysed by pyruvate dehydrogenase E1 component subunit alpha: AOX59_01215; pyruvate dehydrogenase E1 component subunit beta: AOX59_01220.
3. [Dihydrolipoyllysine-residue acetyltransferase] S-acetyldihydrolipoyllysine <=> Acetyl-CoA + Enzyme N6-(dihydrolipoyl)lysine. Acetyl-CoA + Enzyme N6-(dihydrolipoyl)lysine <=> CoA + [Dihydrolipoyllysine-residue acetyltransferase] S-acetyldihydrolipoyllysine (R02569, EC 2.3.1.12). Catalysed by pyruvate dehydrogenase E2 component (dihydrolipoyllysine-residue acetyltransferase): AOX59_16270, AOX59_01225.
  Alternative to steps 1-3: Pyruvate => Acetyl-CoA. Pyruvate + CoA + NAD+ <=> Acetyl-CoA + CO2 + NADH + H+ (R00209, EC 1.2.1.104). Catalysed by pyruvate dehydrogenase E1 component subunit alpha: AOX59_01215; pyruvate dehydrogenase E1 component subunit beta: AOX59_01220; dihydrolipoyl dehydrogenase: AOX59_01230, AOX59_05060, AOX59_16275; pyruvate dehydrogenase E2 component (dihydrolipoyllysine-residue acetyltransferase): AOX59_16270, AOX59_01225.
4. Enzyme N6-(dihydrolipoyl)lysine <=> Enzyme N6-(lipoyl)lysine. Enzyme N6-(dihydrolipoyl)lysine + NAD+ <=> Enzyme N6-(lipoyl)lysine + NADH + H+ (R07618, EC 1.8.1.4). Catalysed by dihydrolipoyl dehydrogenase: AOX59_01230, AOX59_05060, AOX59_16275.

[Reaction sequence 3]
1. Acetyl-CoA + Oxaloacetate <=> Citrate. Reaction R00351 (AOX59_06795), as in step 1 of reaction sequence 1.
2. Citrate <=> Isocitrate. Reaction R01325 (AOX59_00950, AOX59_12105, AOX59_04200), as in step 2 of reaction sequence 1. Then: Reaction R01900 (AOX59_00950, AOX59_12105, AOX59_04200), as in step 2 of reaction sequence 1. Alternatively: Reaction R01324 (AOX59_00950, AOX59_12105, AOX59_04200), as in step 2 of reaction sequence 1.
3. Isocitrate => 2-Oxoglutarate. Reaction R01899 (AOX59_06790), as in step 3 of reaction sequence 1. Then: Reaction R00268 (AOX59_06790), as in step 3 of reaction sequence 1. Alternatively: Reaction R00267 (AOX59_06790), as in step 3 of reaction sequence 1.
4. 2-Oxoglutarate + Enzyme N6-(lipoyl)lysine => [Dihydrolipoyllysine-residue succinyltransferase] S-succinyldihydrolipoyllysine. 2-Oxoglutarate + Thiamin diphosphate <=> 3-Carboxy-1-hydroxypropyl-ThPP + CO2 (R00621, EC 1.2.4.2). Catalysed by 2-oxoglutarate dehydrogenase E1 component: AOX59_09040. Then: 3-Carboxy-1-hydroxypropyl-ThPP + Enzyme N6-(lipoyl)lysine <=> [Dihydrolipoyllysine-residue succinyltransferase] S-succinyldihydrolipoyllysine + Thiamin diphosphate (R03316, EC 1.2.4.2). Catalysed by 2-oxoglutarate dehydrogenase E1 component: AOX59_09040. Alternatively: 2-Oxoglutarate + Enzyme N6-(lipoyl)lysine <=> [Dihydrolipoyllysine-residue succinyltransferase] S-succinyldihydrolipoyllysine + CO2 (R01700, EC 1.2.4.2). Catalysed by 2-oxoglutarate dehydrogenase E1 component: AOX59_09040.
5. [Dihydrolipoyllysine-residue succinyltransferase] S-succinyldihydrolipoyllysine <=> Succinyl-CoA + Enzyme N6-(dihydrolipoyl)lysine. Succinyl-CoA + Enzyme N6-(dihydrolipoyl)lysine <=> CoA + [Dihydrolipoyllysine-residue succinyltransferase] S-succinyldihydrolipoyllysine (R02570, EC 2.3.1.61). Catalysed by 2-oxoglutarate dehydrogenase E2 component (dihydrolipoamide succinyltransferase): AOX59_09035.
6. Enzyme N6-(dihydrolipoyl)lysine <=> Enzyme N6-(lipoyl)lysine. Reaction R07618 (AOX59_01230, AOX59_05060, AOX59_16275), as in step 4 of reaction sequence 2.
7. Succinyl-CoA <=> Succinate. ATP + Succinate + CoA <=> ADP + Orthophosphate + Succinyl-CoA (R00405, EC 6.2.1.5). Catalysed by succinyl-CoA synthetase alpha subunit: AOX59_01860; succinyl-CoA synthetase beta subunit: sucC (AOX59_01855).
8. Succinate <=> Fumarate. Quinone + Succinate <=> Hydroquinone + Fumarate (R02164, EC 1.3.5.1). Catalysed by succinate dehydrogenase iron-sulfur subunit: sdhB (AOX59_06220); succinate dehydrogenase cytochrome b subunit: AOX59_06230.
9. Fumarate <=> (S)-Malate. (S)-Malate <=> Fumarate + H2O (R01082, EC 4.2.1.2). Catalysed by fumarate hydratase, class II: AOX59_08875.
10. (S)-Malate => Oxaloacetate. (S)-Malate + Quinone <=> Oxaloacetate + Hydroquinone (R00361, EC 1.1.5.4). Catalysed by malate dehydrogenase (quinone): AOX59_10630, AOX59_14020, AOX59_14210.

[Further reactions]
  Oxaloacetate => Phosphoenolpyruvate. ATP + Oxaloacetate <=> ADP + Phosphoenolpyruvate + CO2 (R00341, EC 4.1.1.49). Catalysed by phosphoenolpyruvate carboxykinase (ATP): AOX59_07320.
  Pyruvate => Oxaloacetate. ATP + Pyruvate + HCO3- <=> ADP + Orthophosphate + Oxaloacetate (R00344, EC 6.4.1.1). Catalysed by pyruvate carboxylase: AOX59_01300.

This pathway is Citrate cycle (TCA cycle) - Lentibacillus amyloliquefaciens.
KEGG pathway lao00020
Class: Metabolism > Carbohydrate metabolism

[Modules complete in this genome]
  Citrate cycle, first carbon oxidation, oxaloacetate => 2-oxoglutarate (M00010)
  Gluconeogenesis, oxaloacetate => fructose-6P (M00003)
  Pyruvate oxidation, pyruvate => acetyl-CoA (M00307)
